Organism: Helianthus annuus
Source: MapMan bin assignment (PLAZA 5.0)

Genes assigned to this bin (1):
- HanXRQChr13g0403031

MapMan bin: Photosynthesis > photophosphorylation > ATP synthase complex > membrane CF0 subcomplex > subunit b_
Identifier: 1.1.9.1.3
Parent bin: Photosynthesis > photophosphorylation > ATP synthase complex > membrane CF0 subcomplex
